Pathway: Cationic antimicrobial peptide (CAMP) resistance - Phascolarctobacterium faecium
KEGG pathway pfac01503
Organism: Phascolarctobacterium faecium (Prokaryotes > Bacteria > other Bacillota > Phascolarctobacterium)
Derived from the reference map by orthology, which does not show that the pathway is active here.
Class: Human Diseases > Drug resistance: antimicrobial

## Interactions and regulation (reference wiring, genes placed by orthology)
- bepF/mdtA binds bepE/mdtB.
- The complex of bepF/mdtA + bepE/mdtB binds tolC.
- lpxA activates KDO2-lipid A.

## Genes
- lytC_1 (PFJ30894_01876): N-acetylmuramoyl-L-alanine amidase LytC precursor [K01448; EC 3.5.1.28]
- lytC_2 (PFJ30894_01925): N-acetylmuramoyl-L-alanine amidase LytC precursor [K01448; EC 3.5.1.28]
- lytC_3 (PFJ30894_02267): N-acetylmuramoyl-L-alanine amidase LytC precursor [K01448; EC 3.5.1.28]
- htrA (PFJ30894_00160): Serine protease Do-like HtrA [K04771; EC 3.4.21.107]
- bepF (PFJ30894_01019): Efflux pump periplasmic linker BepF [K03585]
- mdtA (PFJ30894_01520): Multidrug resistance protein MdtA precursor [K03585]
- bepE (PFJ30894_01020): Efflux pump membrane transporter BepE [K18138]
- mdtB (PFJ30894_01521): Multidrug resistance protein MdtB [K18138]
- tolC (PFJ30894_00834): Outer membrane protein TolC precursor [K12340]
- lpxA (PFJ30894_00847): Acyl-[acyl-carrier-protein]--UDP-N-acetylglucosamine O-acyltransferase [K00677; EC 2.3.1.129]
